Clusters of the STRING functional association network
Organism: Pristionchus pacificus

Peptidase family M13, and Galactoside-binding lectin: WBGene00205141, WBGene00274509, WBGene00275364, WBGene00278717, WBGene00277481, WBGene00279252, WBGene00277715, WBGene00277720, WBGene00281762, WBGene00282475, WBGene00284006, WBGene00284528, WBGene00094212, WBGene00094879, WBGene00096284, WBGene00096502, WBGene00097505, WBGene00098759, WBGene00099366, WBGene00102758, WBGene00103944, WBGene00104229, WBGene00107694, WBGene00109280, WBGene00109564, WBGene00115527, WBGene00117129, WBGene00118361, WBGene00119123
Galactoside-binding lectin, and Peptidase family M13: WBGene00205141, WBGene00274509, WBGene00275364, WBGene00278717, WBGene00277481, WBGene00279252, WBGene00277715, WBGene00282475, WBGene00284006, WBGene00284528, WBGene00094879, WBGene00096284, WBGene00096502, WBGene00097505, WBGene00098759, WBGene00099366, WBGene00103944, WBGene00104229, WBGene00107694, WBGene00109280, WBGene00115527, WBGene00117129, WBGene00118361, WBGene00119123
Peptidase family M13, and Galactoside binding: WBGene00274509, WBGene00275364, WBGene00278717, WBGene00277481, WBGene00284006, WBGene00094879, WBGene00096284, WBGene00096502, WBGene00097505, WBGene00098759, WBGene00099366, WBGene00103944, WBGene00104229, WBGene00107694, WBGene00117129, WBGene00118361, WBGene00119123
Peptidase family M13, and Galactoside binding: WBGene00274509, WBGene00275364, WBGene00284006, WBGene00094879, WBGene00096284, WBGene00096502, WBGene00097505, WBGene00098759, WBGene00099366, WBGene00104229, WBGene00117129, WBGene00118361
Galactoside binding, and Peptidase family M13: WBGene00284006, WBGene00094879, WBGene00096284, WBGene00097505, WBGene00098759, WBGene00118361
Calcium-activated chloride channel, and Apoptotic process involved in development: WBGene00204991, WBGene00274907, WBGene00278442, WBGene00090529, WBGene00110140
Mixed, incl. Spermine metabolic process, and Peptidase family M13: WBGene00275015, WBGene00277628, WBGene00092026, WBGene00094343, WBGene00094344, WBGene00094878, WBGene00099803, WBGene00100538, WBGene00100692, WBGene00103142, WBGene00114777, WBGene00118393
Mixed, incl. Spermine metabolic process, and Peptidase family M13: WBGene00277628, WBGene00094344, WBGene00094878, WBGene00099803, WBGene00100538, WBGene00114777, WBGene00118393
Mixed, incl. Molting cycle, and Alcohol binding: WBGene00203905, WBGene00205003, WBGene00275357, WBGene00276057, WBGene00275834, WBGene00276816, WBGene00276853, WBGene00280445, WBGene00281853, WBGene00281847, WBGene00281852, WBGene00282358, WBGene00282032, WBGene00283625, WBGene00090632, WBGene00090708, WBGene00092547, WBGene00093454, WBGene00094416, WBGene00095962, WBGene00096448, WBGene00096619, WBGene00096625, WBGene00097104, WBGene00099818, WBGene00100621, WBGene00102145, WBGene00102390, WBGene00103300, WBGene00103497, WBGene00105722, WBGene00105809, WBGene00106686, WBGene00107002, WBGene00107924, WBGene00108362, WBGene00108363, WBGene00109855, WBGene00110167, WBGene00110450, WBGene00111269, WBGene00111349, WBGene00111557, WBGene00114009, WBGene00114863, WBGene00115295, WBGene00115740, WBGene00118431
Mostly uncharacterized, incl. Alcohol binding, and Divergent subfamily of APPLE domains: WBGene00203905, WBGene00205003, WBGene00275357, WBGene00276816, WBGene00276853, WBGene00280445, WBGene00281853, WBGene00281847, WBGene00281852, WBGene00282032, WBGene00283625, WBGene00090632, WBGene00090708, WBGene00092547, WBGene00093454, WBGene00094416, WBGene00095962, WBGene00096448, WBGene00096625, WBGene00097104, WBGene00099818, WBGene00100621, WBGene00102145, WBGene00102390, WBGene00103300, WBGene00103497, WBGene00105722, WBGene00105809, WBGene00106686, WBGene00107002, WBGene00107924, WBGene00108362, WBGene00108363, WBGene00109855, WBGene00110167, WBGene00111269, WBGene00111349, WBGene00111557, WBGene00114863, WBGene00115295, WBGene00115740, WBGene00118431
Mixed, incl. Alcohol binding, and Divergent subfamily of APPLE domains: WBGene00203905, WBGene00205003, WBGene00275357, WBGene00276816, WBGene00276853, WBGene00280445, WBGene00281853, WBGene00281847, WBGene00281852, WBGene00282032, WBGene00283625, WBGene00090632, WBGene00092547, WBGene00095962, WBGene00096625, WBGene00097104, WBGene00099818, WBGene00100621, WBGene00102145, WBGene00102390, WBGene00103300, WBGene00103497, WBGene00105722, WBGene00105809, WBGene00106686, WBGene00107002, WBGene00107924, WBGene00108362, WBGene00108363, WBGene00109855, WBGene00111349, WBGene00111557, WBGene00114863, WBGene00115295, WBGene00115740, WBGene00118431
Mixed, incl. Alcohol binding, and Divergent subfamily of APPLE domains: WBGene00203905, WBGene00205003, WBGene00275357, WBGene00276816, WBGene00276853, WBGene00281853, WBGene00281847, WBGene00281852, WBGene00282032, WBGene00283625, WBGene00092547, WBGene00095962, WBGene00097104, WBGene00099818, WBGene00100621, WBGene00102390, WBGene00103300, WBGene00103497, WBGene00105722, WBGene00105809, WBGene00106686, WBGene00107002, WBGene00107924, WBGene00108362, WBGene00108363, WBGene00109855, WBGene00111349, WBGene00111557, WBGene00114863, WBGene00115295, WBGene00118431
Mixed, incl. Post-embryonic body morphogenesis, and Protoporphyrinogen oxidase activity: WBGene00203905, WBGene00205003, WBGene00276816, WBGene00276853, WBGene00282032, WBGene00092547, WBGene00095962, WBGene00097104, WBGene00099818, WBGene00102390, WBGene00105809, WBGene00108362, WBGene00108363, WBGene00111349, WBGene00111557
Mixed, incl. Protoporphyrinogen oxidase activity, and Post-embryonic body morphogenesis: WBGene00276853, WBGene00095962, WBGene00105809, WBGene00108362, WBGene00108363, WBGene00111349, WBGene00111557
Mixed, incl. Divergent subfamily of APPLE domains, and Ground-like domain: WBGene00203905, WBGene00276816, WBGene00282032, WBGene00097104, WBGene00099818, WBGene00102390
Mixed, incl. Alcohol binding, and Regulation of collagen fibril organization: WBGene00275357, WBGene00281853, WBGene00281847, WBGene00281852, WBGene00283625, WBGene00100621, WBGene00103497, WBGene00106686, WBGene00107002, WBGene00107924, WBGene00114863, WBGene00115295
Regulation of collagen fibril organization, and Alcohol binding: WBGene00281853, WBGene00281847, WBGene00100621, WBGene00106686, WBGene00107924
Alcohol binding, and EB module: WBGene00275357, WBGene00281852, WBGene00283625, WBGene00103497, WBGene00115295
Mixed, incl. Lipase (class 2), and Tissue inhibitor of metalloproteinase family.: WBGene00272871, WBGene00272873, WBGene00278575, WBGene00279385, WBGene00280694, WBGene00279950, WBGene00089937, WBGene00091535, WBGene00093341, WBGene00095448, WBGene00097972, WBGene00100453, WBGene00101481, WBGene00102494, WBGene00108050, WBGene00111424, WBGene00116278, WBGene00117783
Mixed, incl. Lipase (class 2), and Tissue inhibitor of metalloproteinase family.: WBGene00272873, WBGene00279385, WBGene00280694, WBGene00279950, WBGene00089937, WBGene00091535, WBGene00095448, WBGene00097972, WBGene00100453, WBGene00101481, WBGene00102494, WBGene00108050, WBGene00111424
Mixed, incl. Lipase (class 2), and Frag1/DRAM/Sfk1 family: WBGene00280694, WBGene00089937, WBGene00091535, WBGene00097972, WBGene00100453, WBGene00101481, WBGene00102494
Mixed, incl. Tissue inhibitor of metalloproteinase family., and Lipase (class 2): WBGene00272873, WBGene00279385, WBGene00095448, WBGene00108050, WBGene00111424
Mixed, incl. EB module, and Carboxylesterase family: WBGene00275493, WBGene00096541, WBGene00098214, WBGene00101498, WBGene00113317
Mixed, incl. Positive regulation of Notch signaling pathway, and Male genitalia morphogenesis: WBGene00204696, WBGene00205532, WBGene00272190, WBGene00274701, WBGene00092525, WBGene00093333, WBGene00099636, WBGene00104733, WBGene00112013, WBGene00118555
Positive regulation of Notch signaling pathway, and Male genitalia morphogenesis: WBGene00204696, WBGene00272190, WBGene00093333, WBGene00104733, WBGene00112013
Glycosyltransferase family 92, and BED zinc finger: WBGene00272247, WBGene00276166, WBGene00092494, WBGene00095615, WBGene00108186
GPI anchor metabolic process, and Dolichol-linked oligosaccharide biosynthetic process: WBGene00203449, WBGene00272739, WBGene00274145, WBGene00274726, WBGene00276989, WBGene00278048, WBGene00278346, WBGene00278625, WBGene00090470, WBGene00090840, WBGene00091514, WBGene00094335, WBGene00094340, WBGene00095547, WBGene00096343, WBGene00097990, WBGene00099647, WBGene00100805, WBGene00105041, WBGene00108286, WBGene00108556, WBGene00109506, WBGene00111173, WBGene00112384, WBGene00114727
GPI anchor metabolic process, and Dolichol-linked oligosaccharide biosynthetic process: WBGene00203449, WBGene00272739, WBGene00274145, WBGene00274726, WBGene00276989, WBGene00278048, WBGene00278346, WBGene00278625, WBGene00090470, WBGene00090840, WBGene00091514, WBGene00096343, WBGene00097990, WBGene00099647, WBGene00100805, WBGene00108286, WBGene00108556, WBGene00109506, WBGene00111173, WBGene00112384
Glycosylphosphatidylinositol (GPI)-anchor biosynthesis, and Repeated motif present between transmembrane helices in cystinosin, yeast ERS1p, mannose-P-dolichol utilization defect 1, and other hypothetical proteins.: WBGene00203449, WBGene00274726, WBGene00276989, WBGene00278048, WBGene00278346, WBGene00278625, WBGene00096343, WBGene00097990, WBGene00099647, WBGene00109506, WBGene00111173
Glycosylphosphatidylinositol (GPI)-anchor biosynthesis: WBGene00274726, WBGene00276989, WBGene00278048, WBGene00278346, WBGene00278625, WBGene00111173
Dolichol-linked oligosaccharide biosynthetic process, and ALG6, ALG8 glycosyltransferase family: WBGene00272739, WBGene00274145, WBGene00090470, WBGene00091514, WBGene00100805, WBGene00108556, WBGene00112384
Mixed, incl. Detection of mechanical stimulus, and Trypsin-like serine protease: WBGene00274168, WBGene00276192, WBGene00278176, WBGene00091453, WBGene00094833, WBGene00115892
Mixed, incl. BPI/LBP/CETP N-terminal domain, and Organic solute transporter Ostalpha: WBGene00273846, WBGene00273548, WBGene00275452, WBGene00277229, WBGene00278562, WBGene00278388, WBGene00279882, WBGene00279888, WBGene00280026, WBGene00090404, WBGene00091796, WBGene00092659, WBGene00093148, WBGene00095692, WBGene00097023, WBGene00098685, WBGene00099287, WBGene00101854, WBGene00101871, WBGene00102196, WBGene00103794, WBGene00104699, WBGene00106511, WBGene00107613, WBGene00108116, WBGene00108455, WBGene00109486, WBGene00109513, WBGene00111225, WBGene00111287, WBGene00115040, WBGene00116916, WBGene00118123, WBGene00118281, WBGene00118467
Mixed, incl. BPI/LBP/CETP N-terminal domain, and Phagocytosis, recognition: WBGene00273548, WBGene00275452, WBGene00277229, WBGene00278562, WBGene00278388, WBGene00279882, WBGene00279888, WBGene00280026, WBGene00090404, WBGene00091796, WBGene00097023, WBGene00098685, WBGene00101871, WBGene00102196, WBGene00103794, WBGene00104699, WBGene00106511, WBGene00109486, WBGene00109513, WBGene00111225, WBGene00115040, WBGene00116916, WBGene00118281, WBGene00118467
BPI/LBP/CETP N-terminal domain, and Phagocytosis, recognition: WBGene00277229, WBGene00278562, WBGene00279882, WBGene00279888, WBGene00091796, WBGene00101871, WBGene00102196, WBGene00103794, WBGene00104699, WBGene00106511, WBGene00109486, WBGene00109513, WBGene00111225, WBGene00115040, WBGene00116916
BPI/LBP/CETP C-terminal domain, and Phagocytosis, recognition: WBGene00101871, WBGene00102196, WBGene00103794, WBGene00104699, WBGene00109486, WBGene00109513, WBGene00111225, WBGene00115040
Lipopolysaccharide binding, and LBP / BPI / CETP family, C-terminal domain: WBGene00277229, WBGene00279882, WBGene00279888, WBGene00091796, WBGene00106511
Mixed, incl. BED zinc finger, and Hsp20/alpha crystallin family: WBGene00273548, WBGene00275452, WBGene00278388, WBGene00098685, WBGene00118281, WBGene00118467
Organic solute transporter Ostalpha, and Papain family cysteine protease: WBGene00273846, WBGene00092659, WBGene00095692, WBGene00099287, WBGene00108116, WBGene00108455, WBGene00111287
Mixed, incl. Proteolipid membrane potential modulator, and Arginine biosynthesis: WBGene00203541, WBGene00204197, WBGene00205401, WBGene00205821, WBGene00204857, WBGene00274328, WBGene00274070, WBGene00275300, WBGene00275449, WBGene00276167, WBGene00277301, WBGene00280521, WBGene00089829, WBGene00095195, WBGene00096128, WBGene00096351, WBGene00097412, WBGene00098029, WBGene00099092, WBGene00102297, WBGene00105707, WBGene00106576, WBGene00107089, WBGene00111486, WBGene00111585, WBGene00111718, WBGene00116164, WBGene00117892, WBGene00118229
